A KEGG organism pathway
Organism: Pseudoxanthomonas suwonensis 11-1 (Prokaryotes > Bacteria > other Gammaproteobacteria > Pseudoxanthomonas)
Derived from the reference map by orthology, which does not show that the pathway is active here.

[Genes]
Psesu_2342: DNA-directed RNA polymerase, beta subunit [K03043; EC 2.7.7.6]
Psesu_2341: DNA-directed RNA polymerase, beta' subunit [K03046; EC 2.7.7.6]
Psesu_2311: DNA-directed RNA polymerase, alpha subunit [K03040; EC 2.7.7.6]
Psesu_0537: DNA-directed RNA polymerase, omega subunit [K03060; EC 2.7.7.6]

This pathway is RNA polymerase - Pseudoxanthomonas suwonensis 11-1.
KEGG pathway psu03020
Class: Genetic Information Processing > Transcription
